Pathway: Fatty acid biosynthesis - Prevotella heparinolytica
KEGG pathway bhf00061
Organism: Prevotella heparinolytica (Prokaryotes > Bacteria > Bacteroidota > Bacteroides)
Genes are placed on KEGG's reference pathway by orthology. The organism may not use every step.
Class: Metabolism > Lipid metabolism

## Fatty acid biosynthesis, elongation (module M00083, complete in this genome)
1) Acetyl-[acyl-carrier protein] + Malonyl-[acyl-carrier protein] => Acetoacetyl-[acp]. Acetyl-[acyl-carrier protein] + Malonyl-[acyl-carrier protein] <=> Acetoacetyl-[acp] + CO2 + Acyl-carrier protein (R04355, EC 2.3.1.179). Catalysed by 3-oxoacyl-[acyl-carrier-protein] synthase II: fabF (C3V43_10055).
2) Acetoacetyl-[acp] <=> (3R)-3-Hydroxybutanoyl-[acyl-carrier protein]. (3R)-3-Hydroxybutanoyl-[acyl-carrier protein] + NADP+ <=> Acetoacetyl-[acp] + NADPH + H+ (R04533, EC 1.1.1.100). Catalysed by 3-oxoacyl-[acyl-carrier protein] reductase: fabG (C3V43_07710), C3V43_13580.
3) (3R)-3-Hydroxybutanoyl-[acyl-carrier protein] <=> But-2-enoyl-[acyl-carrier protein]. (3R)-3-Hydroxybutanoyl-[acyl-carrier protein] <=> But-2-enoyl-[acyl-carrier protein] + H2O (R04428, EC 4.2.1.59). Catalysed by UDP-3-O-[3-hydroxymyristoyl] N-acetylglucosamine deacetylase / 3-hydroxyacyl-[acyl-carrier-protein] dehydratase: C3V43_11875.
4) But-2-enoyl-[acyl-carrier protein] <=> Butyryl-[acp]. Butyryl-[acp] + NAD+ <=> But-2-enoyl-[acyl-carrier protein] + NADH + H+ (R04429, EC 1.3.1.9). Catalysed by enoyl-[acyl-carrier protein] reductase I: C3V43_06670; enoyl-[acyl-carrier protein] reductase II: C3V43_13265. Alternatively: Butyryl-[acp] + NADP+ <=> But-2-enoyl-[acyl-carrier protein] + NADPH + H+ (R04430, EC 1.3.1.10). Catalysed by enoyl-[acyl-carrier protein] reductase I: C3V43_06670.
5) Butyryl-[acp] + Malonyl-[acyl-carrier protein] => 3-Oxohexanoyl-[acp]. Butyryl-[acp] + Malonyl-[acyl-carrier protein] <=> 3-Oxohexanoyl-[acp] + CO2 + Acyl-carrier protein (R04952, EC 2.3.1.179). Catalysed by 3-oxoacyl-[acyl-carrier-protein] synthase II: fabF.
6) 3-Oxohexanoyl-[acp] <=> (3R)-3-Hydroxyhexanoyl-[acyl-carrier protein]. (3R)-3-Hydroxyhexanoyl-[acyl-carrier protein] + NADP+ <=> 3-Oxohexanoyl-[acp] + NADPH + H+ (R04953, EC 1.1.1.100). Catalysed by 3-oxoacyl-[acyl-carrier protein] reductase: fabG, C3V43_13580.
7) (3R)-3-Hydroxyhexanoyl-[acyl-carrier protein] <=> trans-Hex-2-enoyl-[acp]. (3R)-3-Hydroxyhexanoyl-[acyl-carrier protein] <=> trans-Hex-2-enoyl-[acp] + H2O (R04954, EC 4.2.1.59). Catalysed by UDP-3-O-[3-hydroxymyristoyl] N-acetylglucosamine deacetylase / 3-hydroxyacyl-[acyl-carrier-protein] dehydratase: C3V43_11875.
8) trans-Hex-2-enoyl-[acp] <=> Hexanoyl-[acp]. Hexanoyl-[acp] + NAD+ <=> trans-Hex-2-enoyl-[acp] + NADH + H+ (R04955, EC 1.3.1.9). Catalysed by enoyl-[acyl-carrier protein] reductase I: C3V43_06670; enoyl-[acyl-carrier protein] reductase II: C3V43_13265. Alternatively: Hexanoyl-[acp] + NADP+ <=> trans-Hex-2-enoyl-[acp] + NADPH + H+ (R04956, EC 1.3.1.10). Catalysed by enoyl-[acyl-carrier protein] reductase I: C3V43_06670.
9) Hexanoyl-[acp] + Malonyl-[acyl-carrier protein] => 3-Oxooctanoyl-[acp]. Hexanoyl-[acp] + Malonyl-[acyl-carrier protein] <=> 3-Oxooctanoyl-[acp] + CO2 + Acyl-carrier protein (R04957, EC 2.3.1.179). Catalysed by 3-oxoacyl-[acyl-carrier-protein] synthase II: fabF.
10) 3-Oxooctanoyl-[acp] <=> (3R)-3-Hydroxyoctanoyl-[acyl-carrier protein]. (3R)-3-Hydroxyoctanoyl-[acyl-carrier protein] + NADP+ <=> 3-Oxooctanoyl-[acp] + NADPH + H+ (R04536, EC 1.1.1.100). Catalysed by 3-oxoacyl-[acyl-carrier protein] reductase: fabG, C3V43_13580.
11) (3R)-3-Hydroxyoctanoyl-[acyl-carrier protein] <=> trans-Oct-2-enoyl-[acp]. (3R)-3-Hydroxyoctanoyl-[acyl-carrier protein] <=> trans-Oct-2-enoyl-[acp] + H2O (R04537, EC 4.2.1.59). Catalysed by UDP-3-O-[3-hydroxymyristoyl] N-acetylglucosamine deacetylase / 3-hydroxyacyl-[acyl-carrier-protein] dehydratase: C3V43_11875.
12) trans-Oct-2-enoyl-[acp] <=> Octanoyl-[acp]. Octanoyl-[acp] + NAD+ <=> trans-Oct-2-enoyl-[acp] + NADH + H+ (R04958, EC 1.3.1.9). Catalysed by enoyl-[acyl-carrier protein] reductase I: C3V43_06670; enoyl-[acyl-carrier protein] reductase II: C3V43_13265. Alternatively: Octanoyl-[acp] + NADP+ <=> trans-Oct-2-enoyl-[acp] + NADPH + H+ (R04959, EC 1.3.1.10). Catalysed by enoyl-[acyl-carrier protein] reductase I: C3V43_06670.
13) Octanoyl-[acp] + Malonyl-[acyl-carrier protein] => 3-Oxodecanoyl-[acp]. Octanoyl-[acp] + Malonyl-[acyl-carrier protein] <=> 3-Oxodecanoyl-[acp] + CO2 + Acyl-carrier protein (R04960, EC 2.3.1.179). Catalysed by 3-oxoacyl-[acyl-carrier-protein] synthase II: fabF.
14) 3-Oxodecanoyl-[acp] <=> (3R)-3-Hydroxydecanoyl-[acyl-carrier protein]. (3R)-3-Hydroxydecanoyl-[acyl-carrier protein] + NADP+ <=> 3-Oxodecanoyl-[acp] + NADPH (R04534, EC 1.1.1.100). Catalysed by 3-oxoacyl-[acyl-carrier protein] reductase: fabG, C3V43_13580.
15) (3R)-3-Hydroxydecanoyl-[acyl-carrier protein] <=> trans-Dec-2-enoyl-[acp]. (3R)-3-Hydroxydecanoyl-[acyl-carrier protein] <=> trans-Dec-2-enoyl-[acp] + H2O (R04535, EC 4.2.1.59). Catalysed by UDP-3-O-[3-hydroxymyristoyl] N-acetylglucosamine deacetylase / 3-hydroxyacyl-[acyl-carrier-protein] dehydratase: C3V43_11875.
16) trans-Dec-2-enoyl-[acp] <=> Decanoyl-[acp]. Decanoyl-[acp] + NAD+ <=> trans-Dec-2-enoyl-[acp] + NADH + H+ (R04961, EC 1.3.1.9). Catalysed by enoyl-[acyl-carrier protein] reductase I: C3V43_06670; enoyl-[acyl-carrier protein] reductase II: C3V43_13265. Alternatively: Decanoyl-[acp] + NADP+ <=> trans-Dec-2-enoyl-[acp] + NADPH + H+ (R04962, EC 1.3.1.10). Catalysed by enoyl-[acyl-carrier protein] reductase I: C3V43_06670.
17) Decanoyl-[acp] + Malonyl-[acyl-carrier protein] => 3-Oxododecanoyl-[acp]. Decanoyl-[acp] + Malonyl-[acyl-carrier protein] <=> 3-Oxododecanoyl-[acp] + CO2 + Acyl-carrier protein (R04963, EC 2.3.1.179). Catalysed by 3-oxoacyl-[acyl-carrier-protein] synthase II: fabF.
18) 3-Oxododecanoyl-[acp] <=> (3R)-3-Hydroxydodecanoyl-[acyl-carrier protein]. (3R)-3-Hydroxydodecanoyl-[acyl-carrier protein] + NADP+ <=> 3-Oxododecanoyl-[acp] + NADPH + H+ (R04964, EC 1.1.1.100). Catalysed by 3-oxoacyl-[acyl-carrier protein] reductase: fabG, C3V43_13580.
19) (3R)-3-Hydroxydodecanoyl-[acyl-carrier protein] <=> trans-Dodec-2-enoyl-[acp]. (3R)-3-Hydroxydodecanoyl-[acyl-carrier protein] <=> trans-Dodec-2-enoyl-[acp] + H2O (R04965, EC 4.2.1.59). Catalysed by UDP-3-O-[3-hydroxymyristoyl] N-acetylglucosamine deacetylase / 3-hydroxyacyl-[acyl-carrier-protein] dehydratase: C3V43_11875.
20) trans-Dodec-2-enoyl-[acp] <=> Dodecanoyl-[acyl-carrier protein]. Dodecanoyl-[acyl-carrier protein] + NAD+ <=> trans-Dodec-2-enoyl-[acp] + NADH + H+ (R04724, EC 1.3.1.9). Catalysed by enoyl-[acyl-carrier protein] reductase I: C3V43_06670; enoyl-[acyl-carrier protein] reductase II: C3V43_13265. Alternatively: Dodecanoyl-[acyl-carrier protein] + NADP+ <=> trans-Dodec-2-enoyl-[acp] + NADPH + H+ (R04725, EC 1.3.1.10). Catalysed by enoyl-[acyl-carrier protein] reductase I: C3V43_06670.
21) Dodecanoyl-[acyl-carrier protein] + Malonyl-[acyl-carrier protein] => 3-Oxotetradecanoyl-[acp]. Dodecanoyl-[acyl-carrier protein] + Malonyl-[acyl-carrier protein] <=> 3-Oxotetradecanoyl-[acp] + CO2 + Acyl-carrier protein (R04726, EC 2.3.1.179). Catalysed by 3-oxoacyl-[acyl-carrier-protein] synthase II: fabF.
22) 3-Oxotetradecanoyl-[acp] <=> (3R)-3-Hydroxytetradecanoyl-[acyl-carrier protein]. (3R)-3-Hydroxytetradecanoyl-[acyl-carrier protein] + NADP+ <=> 3-Oxotetradecanoyl-[acp] + NADPH + H+ (R04566, EC 1.1.1.100). Catalysed by 3-oxoacyl-[acyl-carrier protein] reductase: fabG, C3V43_13580.
23) (3R)-3-Hydroxytetradecanoyl-[acyl-carrier protein] <=> trans-Tetradec-2-enoyl-[acp]. (3R)-3-Hydroxytetradecanoyl-[acyl-carrier protein] <=> trans-Tetradec-2-enoyl-[acp] + H2O (R04568, EC 4.2.1.59). Catalysed by UDP-3-O-[3-hydroxymyristoyl] N-acetylglucosamine deacetylase / 3-hydroxyacyl-[acyl-carrier-protein] dehydratase: C3V43_11875.
24) trans-Tetradec-2-enoyl-[acp] <=> Tetradecanoyl-[acp]. Tetradecanoyl-[acp] + NAD+ <=> trans-Tetradec-2-enoyl-[acp] + NADH + H+ (R04966, EC 1.3.1.9). Catalysed by enoyl-[acyl-carrier protein] reductase I: C3V43_06670; enoyl-[acyl-carrier protein] reductase II: C3V43_13265. Alternatively: Tetradecanoyl-[acp] + NADP+ <=> trans-Tetradec-2-enoyl-[acp] + NADPH + H+ (R04967, EC 1.3.1.10). Catalysed by enoyl-[acyl-carrier protein] reductase I: C3V43_06670.
25) Tetradecanoyl-[acp] + Malonyl-[acyl-carrier protein] => 3-Oxohexadecanoyl-[acp]. Tetradecanoyl-[acp] + Malonyl-[acyl-carrier protein] <=> 3-Oxohexadecanoyl-[acp] + CO2 + Acyl-carrier protein (R04968, EC 2.3.1.179). Catalysed by 3-oxoacyl-[acyl-carrier-protein] synthase II: fabF.
26) 3-Oxohexadecanoyl-[acp] <=> (3R)-3-Hydroxypalmitoyl-[acyl-carrier protein]. (3R)-3-Hydroxypalmitoyl-[acyl-carrier protein] + NADP+ <=> 3-Oxohexadecanoyl-[acp] + NADPH + H+ (R04543, EC 1.1.1.100). Catalysed by 3-oxoacyl-[acyl-carrier protein] reductase: fabG, C3V43_13580.
27) (3R)-3-Hydroxypalmitoyl-[acyl-carrier protein] <=> trans-Hexadec-2-enoyl-[acp]. (3R)-3-Hydroxypalmitoyl-[acyl-carrier protein] <=> trans-Hexadec-2-enoyl-[acp] + H2O (R04544, EC 4.2.1.59). Catalysed by UDP-3-O-[3-hydroxymyristoyl] N-acetylglucosamine deacetylase / 3-hydroxyacyl-[acyl-carrier-protein] dehydratase: C3V43_11875.
28) trans-Hexadec-2-enoyl-[acp] <=> Hexadecanoyl-[acp]. Hexadecanoyl-[acp] + NAD+ <=> trans-Hexadec-2-enoyl-[acp] + NADH + H+ (R04969, EC 1.3.1.9). Catalysed by enoyl-[acyl-carrier protein] reductase I: C3V43_06670; enoyl-[acyl-carrier protein] reductase II: C3V43_13265. Alternatively: Hexadecanoyl-[acp] + NADP+ <=> trans-Hexadec-2-enoyl-[acp] + NADPH + H+ (R04970, EC 1.3.1.10). Catalysed by enoyl-[acyl-carrier protein] reductase I: C3V43_06670.

## Fatty acid biosynthesis, initiation (module M00082, partly present)
1) Acetyl-CoA <=> Malonyl-CoA. Reaction R00742. No gene is listed for this step.
2) Malonyl-CoA => Malonyl-[acyl-carrier protein]. Malonyl-CoA + Acyl-carrier protein <=> CoA + Malonyl-[acyl-carrier protein] (R01626, EC 2.3.1.39). Catalysed by [acyl-carrier-protein] S-malonyltransferase: fabD (C3V43_03080).
3) From the substrate of step 1: Acetyl-CoA => Acetyl-[acyl-carrier protein]. Reaction R01624. No gene is listed for this step.
4) Acetyl-[acyl-carrier protein] + Malonyl-[acyl-carrier protein] => Acetoacetyl-[acp]. Reaction R04355 (fabF), as in step 1 of module M00083.
Alternative to steps 3-4: Acetyl-CoA + Malonyl-[acyl-carrier protein] => Acetoacetyl-[acp]. Acetyl-CoA + Malonyl-[acyl-carrier protein] <=> Acetoacetyl-[acp] + CoA + CO2 (R10707, EC 2.3.1.180). Catalysed by 3-oxoacyl-[acyl-carrier-protein] synthase III: C3V43_12155, C3V43_14235.

## Further reactions
Hexadecanoic acid => Palmitoyl-CoA. ATP + Hexadecanoic acid + CoA <=> AMP + Palmitoyl-CoA + Diphosphate (R01280, EC 6.2.1.3). Catalysed by long-chain-fatty-acid---CoA ligase: C3V43_13305, C3V43_00210, C3V43_10695, C3V43_02855.
Acyl-[acyl-carrier protein] + Malonyl-[acyl-carrier protein] => 3-Oxoacyl-[acyl-carrier protein]. Acyl-[acyl-carrier protein] + Malonyl-[acyl-carrier protein] <=> 3-Oxoacyl-[acyl-carrier protein] + CO2 + Acyl-carrier protein (R02768, EC 2.3.1.179). Catalysed by 3-oxoacyl-[acyl-carrier-protein] synthase II: fabF.
3-Oxoacyl-[acyl-carrier protein] <=> (3R)-3-Hydroxyacyl-[acyl-carrier protein]. (3R)-3-Hydroxyacyl-[acyl-carrier protein] + NADP+ <=> 3-Oxoacyl-[acyl-carrier protein] + NADPH + H+ (R02767, EC 1.1.1.100). Catalysed by 3-oxoacyl-[acyl-carrier protein] reductase: fabG, C3V43_13580.
(3R)-3-Hydroxyacyl-[acyl-carrier protein] <=> trans-2,3-Dehydroacyl-[acyl-carrier protein]. (3R)-3-Hydroxyacyl-[acyl-carrier protein] <=> trans-2,3-Dehydroacyl-[acyl-carrier protein] + H2O (R10208, EC 4.2.1.59). Catalysed by UDP-3-O-[3-hydroxymyristoyl] N-acetylglucosamine deacetylase / 3-hydroxyacyl-[acyl-carrier-protein] dehydratase: C3V43_11875.
trans-2,3-Dehydroacyl-[acyl-carrier protein] <=> Acyl-[acyl-carrier protein]. Acyl-[acyl-carrier protein] + NAD+ <=> trans-2,3-Dehydroacyl-[acyl-carrier protein] + NADH + H+ (R01403, EC 1.3.1.9). Catalysed by enoyl-[acyl-carrier protein] reductase I: C3V43_06670; enoyl-[acyl-carrier protein] reductase II: C3V43_13265.
trans-2,3-Dehydroacyl-[acyl-carrier protein] <=> Acyl-[acyl-carrier protein]. Acyl-[acyl-carrier protein] + NADP+ <=> trans-2,3-Dehydroacyl-[acyl-carrier protein] + NADPH + H+ (R01404, EC 1.3.1.10). Catalysed by enoyl-[acyl-carrier protein] reductase I: C3V43_06670.
Hexadecanoyl-[acp] + Malonyl-[acyl-carrier protein] => 3-Oxostearoyl-[acp]. Hexadecanoyl-[acp] + Malonyl-[acyl-carrier protein] <=> 3-Oxostearoyl-[acp] + Acyl-carrier protein + CO2 (R07762, EC 2.3.1.179). Catalysed by 3-oxoacyl-[acyl-carrier-protein] synthase II: fabF.
3-Oxostearoyl-[acp] <=> (3R)-3-Hydroxyoctadecanoyl-[acyl-carrier protein]. 3-Oxostearoyl-[acp] + NADPH + H+ <=> (3R)-3-Hydroxyoctadecanoyl-[acyl-carrier protein] + NADP+ (R07763, EC 1.1.1.100). Catalysed by 3-oxoacyl-[acyl-carrier protein] reductase: fabG, C3V43_13580.
(2E)-Octadecenoyl-[acp] <=> Octadecanoyl-[acyl-carrier protein]. (2E)-Octadecenoyl-[acp] + NADH + H+ <=> Octadecanoyl-[acyl-carrier protein] + NAD+ (R07765, EC 1.3.1.9). Catalysed by enoyl-[acyl-carrier protein] reductase I: C3V43_06670; enoyl-[acyl-carrier protein] reductase II: C3V43_13265.
Long-chain fatty acid => Long-chain acyl-CoA. ATP + Long-chain fatty acid + CoA <=> AMP + Diphosphate + Long-chain acyl-CoA (R00390, EC 6.2.1.3). Catalysed by long-chain-fatty-acid---CoA ligase: C3V43_13305, C3V43_00210, C3V43_10695, C3V43_02855.

## Other genes on the map
C3V43_13570: acyl carrier protein [K02078]
C3V43_10060: acyl carrier protein [K02078]

## Modules complete in this genome
beta-Oxidation, acyl-CoA synthesis (M00086)
Fatty acid biosynthesis, elongation (M00083)
